AGORA2 Sutterella wadsworthensis ERR1204055: Valine, leucine, and isoleucine metabolism
Organism: Sutterella wadsworthensis ERR1204055
11 reactions and 6 genes.

- (R)-2,3-Dihydroxy-3-methylbutanoate -> 3-methyl-2-oxobutanoate + H2O in the cytosol. dihydroxy-acid dehydratase (2,3-dihydroxy-3-methylbutanoate) (EC 4.2.1.9), encoded by ERR1204055.contigs.RAST.CDS.2356.
- 3-Carboxy-3-hydroxy-4-methylpentanoate + CoA + H+ <-> 3-methyl-2-oxobutanoate + Acetyl-CoA + H2O in the cytosol. 3-methyl-2-oxobutanoate synthase (EC 2.3.3.13, 4.1.3.12), encoded by ERR1204055.contigs.RAST.CDS.687.
- 2-Oxoglutarate + L-valine <-> 3-methyl-2-oxobutanoate + L-glutamate in the cytosol. Valine Transaminase (EC 2.6.1.42, 2.6.1.6), encoded by ERR1204055.contigs.RAST.CDS.158.
- 2-Oxoglutarate + L-isoleucine <-> 3-methyl-2-oxopentanoate + L-glutamate in the cytosol. Isoleucine Transaminase (EC 2.6.1.42), encoded by ERR1204055.contigs.RAST.CDS.158.
- 3-methyl-2-oxopentanoate + CoA + NAD+ -> 2-methylbutanoyl-CoA(4-) + CO2 + NADH in the cytosol. 2-oxoisovalerate dehydrogenase (acylating; 3-methyl-2-oxopentanoate) (EC 1.2.1.25), no gene assigned.
- 2-Oxoglutarate + L-leucine <-> 4-methyl-2-oxopentanoate + L-glutamate in the cytosol. Leucine Transaminase (EC 2.6.1.42, 2.6.1.6, 2.6.1.67), encoded by ERR1204055.contigs.RAST.CDS.158.
- 4-methyl-2-oxopentanoate + CoA + NAD+ <-> CO2 + Isovaleryl-CoA + NADH in the cytosol. 2-oxoisovalerate dehydrogenase (acylating; 4-methyl-2-oxopentaoate) (EC 1.2.1.25), no gene assigned.
- (R)-2,3-Dihydroxy-3-methylpentanoate -> 3-methyl-2-oxopentanoate + H2O in the cytosol. Dihydroxy-acid dehydratase (2,3-dihydroxy-3-methylpentanoate) (EC 4.2.1.9), encoded by ERR1204055.contigs.RAST.CDS.2356.
- 3-Carboxy-2-hydroxy-4-methylpentanoate + NAD+ <-> 3-Carboxy-4-methyl-2-oxopentanoate + H+ + NADH in the cytosol. 3-isopropylmalate dehydrogenase (EC 1.1.1.85), encoded by ERR1204055.contigs.RAST.CDS.688.
- 3-Carboxy-2-hydroxy-4-methylpentanoate <-> 2-Isopropylmaleate + H2O in the cytosol. 3-isopropylmalate dehydratase (EC 4.2.1.33), encoded by ERR1204055.contigs.RAST.CDS.690 or ERR1204055.contigs.RAST.CDS.689 or (ERR1204055.contigs.RAST.CDS.690 and ERR1204055.contigs.RAST.CDS.689).
- 2-Isopropylmaleate + H2O <-> 3-Carboxy-3-hydroxy-4-methylpentanoate in the cytosol. 2-isopropylmalate hydratase (EC 4.2.1.33), encoded by ERR1204055.contigs.RAST.CDS.690 or ERR1204055.contigs.RAST.CDS.689 or (ERR1204055.contigs.RAST.CDS.689 and ERR1204055.contigs.RAST.CDS.690).

Genes: ERR1204055.contigs.RAST.CDS.687, ERR1204055.contigs.RAST.CDS.2356, ERR1204055.contigs.RAST.CDS.158, ERR1204055.contigs.RAST.CDS.688, ERR1204055.contigs.RAST.CDS.690, ERR1204055.contigs.RAST.CDS.689